Pathway: Ascorbate and aldarate metabolism - Edwardsiella piscicida EIB202
KEGG pathway etr00053
Organism: Edwardsiella piscicida EIB202 (Prokaryotes > Bacteria > Enterobacteria > Edwardsiella)
Projected from a reference pathway through KEGG orthologs, so not all of it need apply to this organism.
Class: Metabolism > Carbohydrate metabolism

[Ascorbate degradation, ascorbate => D-xylulose-5P (module M00550, complete in this genome)]
1. Ascorbate => L-Ascorbate 6-phosphate. Protein N(pi)-phospho-L-histidine + Ascorbate <=> Protein histidine + L-Ascorbate 6-phosphate (R07671, EC 2.7.1.194). Catalysed by ascorbate PTS system EIIA or EIIAB component: sgcA (ETAE_3026), ptxA (ETAE_3294); ascorbate PTS system EIIB component: ETAE_3027, sgaB (ETAE_3293); ascorbate PTS system EIIC component: ulaA1 (ETAE_3028), ulaA2 (ETAE_3292).
2. L-Ascorbate 6-phosphate => 3-Dehydro-L-gulonate 6-phosphate. L-Ascorbate 6-phosphate + H2O <=> 3-Dehydro-L-gulonate 6-phosphate (R07677, EC 3.1.1.-). Catalysed by L-ascorbate 6-phosphate lactonase: yjfR (ETAE_3290).
3. 3-Dehydro-L-gulonate 6-phosphate => L-Xylulose 5-phosphate. 3-Dehydro-L-gulonate 6-phosphate + H+ <=> L-Xylulose 5-phosphate + CO2 (R07125, EC 4.1.1.85). Catalysed by 3-dehydro-L-gulonate-6-phosphate decarboxylase: ulaD (ETAE_3295).
4. L-Xylulose 5-phosphate => L-Ribulose 5-phosphate. L-Ribulose 5-phosphate <=> L-Xylulose 5-phosphate (R03244, EC 5.1.3.22). Catalysed by L-ribulose-5-phosphate 3-epimerase: sgaU (ETAE_3296).
5. L-Ribulose 5-phosphate <=> D-Xylulose 5-phosphate (R05850, EC 5.1.3.4). Catalysed by L-ribulose-5-phosphate 4-epimerase: sgaE (ETAE_3297).

[UDP-GlcA/GalA biosynthesis, UDP-Glc => UDP-GlcA => UDP-GalA (module M00999, complete in this genome)]
1. UDP-glucose => UDP-glucuronate. UDP-glucose + H2O + 2 NAD+ <=> UDP-glucuronate + 2 NADH + 2 H+ (R00286, EC 1.1.1.22). Catalysed by UDPglucose 6-dehydrogenase: ugd (ETAE_1202).
2. UDP-glucuronate <=> UDP-D-galacturonate (R01385, EC 5.1.3.6). Catalysed by UDP-glucuronate 4-epimerase: ETAE_1203.

[Further reactions]
- beta-D-Glucuronoside => D-Glucuronate. H2O + beta-D-Glucuronoside <=> D-Glucuronate + Alcohol (R01478, EC 3.2.1.31). Catalysed by beta-glucuronidase: uidA (ETAE_3023).

[Compounds on the reference map, across all species]
Pyruvate; 2-Oxoglutarate; UDP-glucose; Ascorbate; GDP-mannose; myo-Inositol; UDP-glucuronate; D-Glucuronate; D-Arabinose; D-Xylulose 5-phosphate; L-Arabinose; D-Galacturonate; 2,5-Dioxopentanoate; L-Arabinonate; D-Tagaturonate; UDP-D-galacturonate; 3-Dehydro-L-gulonate; D-Arabinono-1,4-lactone; 5-Dehydro-4-deoxy-D-glucarate; 2-Dehydro-3-deoxy-L-arabinonate; L-Gulonate; D-Glucarate; D-Arabinonate; D-Galactarate; L-Gulono-1,4-lactone; Monodehydroascorbate; L-Ribulose 5-phosphate; L-Arabinono-1,4-lactone; L-Galactono-1,4-lactone; 2-Hydroxy-3-oxopropanoate; Threonate; L-Galactose; GDP-L-galactose; D-Glucuronolactone; beta-D-Glucuronoside; 3-Dehydro-L-threonate; L-xylo-Hexulonolactone; L-Xylulose 5-phosphate; 2-Dehydro-3-deoxy-D-xylonate; 2-Dehydro-3-deoxy-D-glucarate; 1-Phospho-alpha-D-galacturonate; (4R,5S)-4,5,6-Trihydroxy-2,3-dioxohexanoate; D-Glucuronate 1-phosphate; L-Xylonate; L-Lyxonate; Dehydroascorbate; Dehydro-D-arabinono-1,4-lactone; 3-Dehydro-L-gulonate 6-phosphate; L-Gulose; L-Gulose 1-phosphate; GDP-L-gulose; beta-L-Galactose 1-phosphate; L-Galactonate; L-Ascorbate 6-phosphate; D-Galactaro-1,5-lactone; D-Galactaro-1,4-lactone; L-Galactono-1,5-lactone

[Modules complete in this genome]
- Ascorbate degradation, ascorbate => D-xylulose-5P (M00550)
- UDP-GlcA/GalA biosynthesis, UDP-Glc => UDP-GlcA => UDP-GalA (M00999)

[Related pathways]
- Citrate cycle (TCA cycle); Pentose and glucuronate interconversions; Fructose and mannose metabolism; Amino sugar and nucleotide sugar metabolism; Glyoxylate and dicarboxylate metabolism
